Tetrahydrofolate interconversion in Nocardia bhagyanarayanae

Class: One-carbon metabolism. Proteins placed by automatic annotation (unreviewed entries).

Member: glycine hydroxymethyltransferase (EC 2.1.2.1). Genes: glyA (FB390_2287, A0A543FA03)
  (6R)-5,10-methylene-5,6,7,8-tetrahydrofolate + glycine + H2O = (6S)-5,6,7,8-tetrahydrofolate + L-serine [RHEA:15481]
Member: methylenetetrahydrofolate reductase (NADH) (EC 1.5.1.54); methylenetetrahydrofolate reductase [NAD(P)H] (EC 1.5.1.20). Genes: FB390_6140 (A0A543EWK5)
  (6S)-5-methyl-5,6,7,8-tetrahydrofolate + NAD(+) = (6R)-5,10-methylene-5,6,7,8-tetrahydrofolate + NADH + H(+) [RHEA:19821]
Member: methylenetetrahydrofolate dehydrogenase (NADP(+)) (EC 1.5.1.5); methenyltetrahydrofolate cyclohydrolase (EC 3.5.4.9). Genes: folD (FB390_3852, A0A543FEI7)
  (6R)-5,10-methylene-5,6,7,8-tetrahydrofolate + NADP(+) = (6R)-5,10-methenyltetrahydrofolate + NADPH [RHEA:22812]
  (6R)-5,10-methenyltetrahydrofolate + H2O = (6R)-10-formyltetrahydrofolate + H(+) [RHEA:23700]
